(R)-pantothenate biosynthesis in Paenibacillus tianmuensis

Class: Cofactor biosynthesis. Proteins placed by automatic annotation (unreviewed entries).

Sub-pathway: (R)-pantoate from 3-methyl-2-oxobutanoate
Step 1 of 2: 3-methyl-2-oxobutanoate hydroxymethyltransferase (EC 2.1.2.11). Genes: panB (SAMN04487970_1001212, A0A1G4P7N4)
  (6R)-5,10-methylene-5,6,7,8-tetrahydrofolate + 3-methyl-2-oxobutanoate + H2O = 2-dehydropantoate + (6S)-5,6,7,8-tetrahydrofolate [RHEA:11824]
Step 2 of 2: 2-dehydropantoate 2-reductase (EC 1.1.1.169). Genes: SAMN04487970_100983 (A0A1G4QWK4)
  (R)-pantoate + NADP(+) = 2-dehydropantoate + NADPH + H(+) [RHEA:16233]

Sub-pathway: beta-alanine from L-aspartate
Step 1 of 1: aspartate 1-decarboxylase (EC 4.1.1.11). Genes: panD (SAMN04487970_1001214, A0A1G4P7I2)
  L-aspartate + H(+) = beta-alanine + CO2 [RHEA:19497]

Sub-pathway: (R)-pantothenate from (R)-pantoate and beta-alanine
Step 1 of 1: pantoate--beta-alanine ligase (AMP-forming) (EC 6.3.2.1). Genes: panC (SAMN04487970_1001213, A0A1G4P7M2)
  (R)-pantoate + beta-alanine + ATP = (R)-pantothenate + AMP + diphosphate + H(+) [RHEA:10912]
